A KEGG organism pathway
Organism: Franconibacter pulveris (Prokaryotes > Bacteria > Enterobacteria > Franconibacter)
Genes are placed on KEGG's reference pathway by orthology. The organism may not use every step.

Genes:
* ACBV55_06935: flagellin [K02406]
* ACBV55_08480: FliC/FljB family flagellin [K02406]
* ACBV55_14275: FliC/FljB family flagellin [K02406]
* ACBV55_06675: fimbrial protein [K07345]
* ACBV55_06690: fimbrial protein [K07345]
* ACBV55_12865: fimbrial protein [K07345]
* ACBV55_12875: fimbrial protein [K07345]
* ACBV55_19960: fimbrial protein [K07345]

The pathway described above: Shigellosis - Franconibacter pulveris
KEGG pathway fpul05131
Class: Human Diseases > Infectious disease: bacterial
